Organism: Fragaria x ananassa
Source: PlantRegMap
Method: promoter scan with the factor's binding motif, no further support

Genes with the motif in their promoter (186):
FANhyb_rscf00001620.1.g00002.1, FANhyb_rscf00000383.1.g00001.1, FANhyb_rscf00000392.1.g00012.1, FANhyb_rscf00001738.1.g00002.1, FANhyb_rscf00002434.1.g00001.1, FANhyb_icon00005898_a.1.g00001.1, FANhyb_icon00012521_a.1.g00001.1, FANhyb_rscf00000596.1.g00007.1, FANhyb_rscf00000152.1.g00013.1, FANhyb_rscf00000078.1.g00011.1, FANhyb_rscf00000209.1.g00007.1, FANhyb_icon00053879_a.1.g00001.1, FANhyb_rscf00000866.1.g00006.1, FANhyb_icon00002411_a.1.g00001.1, FANhyb_rscf00001066.1.g00004.1, FANhyb_rscf00000562.1.g00001.1, FANhyb_rscf00001300.1.g00003.1, FANhyb_rscf00000008.1.g00050.1, FANhyb_rscf00006674.1.g00001.1, FANhyb_rscf00000976.1.g00003.1, FANhyb_icon00000064_a.1.g00001.1, FANhyb_rscf00001386.1.g00003.1, FANhyb_rscf00000348.1.g00010.1, FANhyb_rscf00000926.1.g00004.1, FANhyb_rscf00001219.1.g00010.1,
FANhyb_rscf00000855.1.g00003.1, FANhyb_rscf00000697.1.g00006.1, FANhyb_rscf00000568.1.g00004.1, FANhyb_icon00000633_a.1.g00001.1, FANhyb_rscf00000603.1.g00007.1, FANhyb_rscf00000308.1.g00006.1, FANhyb_rscf00004728.1.g00001.1, FANhyb_icon18332415_s.1.g00001.1, FANhyb_icon00005052_a.1.g00001.1, FANhyb_icon19869033_s.1.g00001.1, FANhyb_rscf00000877.1.g00001.1, FANhyb_rscf00000113.1.g00005.1, FANhyb_rscf00000039.1.g00015.1, FANhyb_rscf00000109.1.g00020.1, FANhyb_rscf00000044.1.g00010.1, FANhyb_rscf00006167.1.g00001.1, FANhyb_icon00003999_a.1.g00001.1, FANhyb_icon00003100_a.1.g00001.1, FANhyb_rscf00001417.1.g00001.1, FANhyb_rscf00000676.1.g00004.1, FANhyb_rscf00000025.1.g00003.1, FANhyb_rscf00000098.1.g00003.1, FANhyb_icon00005559_a.1.g00001.1, FANhyb_icon00024400_a.1.g00001.1, FANhyb_rscf00001029.1.g00002.1,
FANhyb_rscf00000284.1.g00008.1, FANhyb_rscf00000295.1.g00007.1, FANhyb_rscf00000505.1.g00004.1, FANhyb_icon00030913_a.1.g00001.1, FANhyb_icon00002667_a.1.g00001.1, FANhyb_icon19723249_s.1.g00001.1, FANhyb_rscf00000926.1.g00003.1, FANhyb_icon00010239_a.1.g00001.1, FANhyb_rscf00000289.1.g00001.1, FANhyb_rscf00000044.1.g00027.1, FANhyb_rscf00003250.1.g00001.1, FANhyb_rscf00000044.1.g00026.1, FANhyb_icon00010984_a.1.g00001.1, FANhyb_rscf00000869.1.g00002.1, FANhyb_rscf00002477.1.g00002.1, FANhyb_rscf00004678.1.g00001.1, FANhyb_rscf00002340.1.g00003.1, FANhyb_icon00018409_a.1.g00001.1, FANhyb_rscf00000308.1.g00005.1, FANhyb_rscf00000084.1.g00011.1, FANhyb_icon00003772_a.1.g00001.1, FANhyb_rscf00001698.1.g00002.1, FANhyb_rscf00000605.1.g00006.1, FANhyb_rscf00001059.1.g00006.1, FANhyb_rscf00000002.1.g00003.1,
FANhyb_icon00002589_a.1.g00001.1, FANhyb_icon00031040_a.1.g00001.1, FANhyb_icon00004341_a.1.g00001.1, FANhyb_rscf00001397.1.g00001.1, FANhyb_icon00013150_a.1.g00001.1, FANhyb_rscf00000589.1.g00005.1, FANhyb_rscf00000031.1.g00011.1, FANhyb_rscf00000667.1.g00010.1, FANhyb_rscf00000146.1.g00013.1, FANhyb_rscf00000892.1.g00007.1, FANhyb_icon00001263_a.1.g00001.1, FANhyb_rscf00002100.1.g00001.1, FANhyb_icon00019367_a.1.g00001.1, FANhyb_icon00026091_a.1.g00001.1, FANhyb_rscf00007364.1.g00001.1, FANhyb_rscf00001488.1.g00001.1, FANhyb_icon00009785_a.1.g00001.1, FANhyb_rscf00000070.1.g00005.1, FANhyb_rscf00000296.1.g00001.1, FANhyb_rscf00000617.1.g00007.1, FANhyb_icon00001538_a.1.g00001.1, FANhyb_rscf00005313.1.g00001.1, FANhyb_rscf00001021.1.g00004.1, FANhyb_rscf00005619.1.g00001.1, FANhyb_icon00000284_a.1.g00001.1,
FANhyb_rscf00000281.1.g00006.1, FANhyb_rscf00001321.1.g00001.1, FANhyb_icon00001814_a.1.g00001.1, FANhyb_icon00005085_a.1.g00001.1, FANhyb_icon19671823_s.1.g00001.1, FANhyb_rscf00005001.1.g00001.1, FANhyb_rscf00000222.1.g00008.1, FANhyb_rscf00000022.1.g00030.1, FANhyb_rscf00004241.1.g00001.1, FANhyb_rscf00000108.1.g00017.1, FANhyb_rscf00000906.1.g00002.1, FANhyb_rscf00000124.1.g00008.1, FANhyb_rscf00000045.1.g00022.1, FANhyb_rscf00007148.1.g00001.1, FANhyb_rscf00000071.1.g00012.1, FANhyb_rscf00003299.1.g00002.1, FANhyb_rscf00006872.1.g00001.1, FANhyb_rscf00002175.1.g00001.1, FANhyb_rscf00003191.1.g00001.1, FANhyb_icon00042833_a.1.g00001.1, FANhyb_icon20422125_s.1.g00001.1, FANhyb_rscf00000843.1.g00004.1, FANhyb_rscf00006686.1.g00001.1, FANhyb_rscf00000164.1.g00009.1, FANhyb_icon00000843_a.1.g00001.1,
FANhyb_rscf00003004.1.g00001.1, FANhyb_rscf00000235.1.g00017.1, FANhyb_rscf00007507.1.g00001.1, FANhyb_rscf00000589.1.g00006.1, FANhyb_rscf00000407.1.g00009.1, FANhyb_rscf00000003.1.g00029.1, FANhyb_icon00000097_a.1.g00001.1, FANhyb_rscf00000108.1.g00018.1, FANhyb_rscf00005809.1.g00001.1, FANhyb_rscf00006414.1.g00001.1, FANhyb_rscf00003153.1.g00003.1, FANhyb_rscf00001092.1.g00002.1, FANhyb_rscf00003867.1.g00001.1, FANhyb_rscf00000460.1.g00005.1, FANhyb_rscf00000354.1.g00002.1, FANhyb_rscf00000199.1.g00003.1, FANhyb_icon00015792_a.1.g00001.1, FANhyb_rscf00000621.1.g00004.1, FANhyb_rscf00000818.1.g00005.1, FANhyb_rscf00003242.1.g00002.1, FANhyb_rscf00000037.1.g00013.1, FANhyb_rscf00000463.1.g00007.1, FANhyb_rscf00000975.1.g00004.1, FANhyb_rscf00000001.1.g00002.1, FANhyb_rscf00000340.1.g00009.1,
FANhyb_icon00004003_a.1.g00001.1, FANhyb_icon00023260_a.1.g00001.1, FANhyb_rscf00001505.1.g00001.1, FANhyb_icon20084015_s.1.g00001.1, FANhyb_rscf00000002.1.g00017.1, FANhyb_rscf00001841.1.g00001.1, FANhyb_icon00013109_a.1.g00001.1, FANhyb_icon00018644_a.1.g00001.1, FANhyb_rscf00000018.1.g00008.1, FANhyb_icon00000840_a.1.g00001.1, FANhyb_rscf00001252.1.g00002.1, FANhyb_rscf00000210.1.g00001.1, FANhyb_icon00010504_a.1.g00001.1, FANhyb_rscf00000936.1.g00003.1, FANhyb_rscf00000150.1.g00008.1, FANhyb_rscf00001698.1.g00001.1, FANhyb_rscf00000923.1.g00004.1, FANhyb_rscf00005883.1.g00001.1, FANhyb_rscf00002916.1.g00001.1, FANhyb_rscf00000234.1.g00002.1, FANhyb_rscf00001725.1.g00001.1, FANhyb_rscf00000536.1.g00008.1, FANhyb_icon00002956_a.1.g00001.1, FANhyb_rscf00003031.1.g00001.1, FANhyb_rscf00000024.1.g00030.1,
FANhyb_rscf00001169.1.g00004.1, FANhyb_rscf00001078.1.g00003.1, FANhyb_rscf00001612.1.g00001.1, FANhyb_rscf00000360.1.g00007.1, FANhyb_rscf00000037.1.g00005.1, FANhyb_rscf00000192.1.g00018.1, FANhyb_rscf00001662.1.g00001.1, FANhyb_icon00018684_a.1.g00001.1, FANhyb_icon00008266_a.1.g00001.1, FANhyb_rscf00003211.1.g00001.1, FANhyb_rscf00001744.1.g00002.1

Regulon: FANhyb_rscf00001096.1.g00005.1 targets
